# Benzoate degradation - Bordetella pertussis 137
KEGG pathway bpeu00362
Organism: Bordetella pertussis 137 (Prokaryotes > Bacteria > Betaproteobacteria > Bordetella)
The steps and any description are KEGG's general ones. This genome's genes are matched to them by orthology.
Class: Metabolism > Xenobiotics biodegradation and metabolism

## Catechol ortho-cleavage, catechol => 3-oxoadipate (module M00568, partly present)
1. Catechol => cis,cis-Muconate. Reaction R00817. No gene is listed for this step.
2. cis,cis-Muconate <=> (S)-5-Oxo-2,5-dihydrofuran-2-acetate. Reaction R06989. No gene is listed for this step.
3. (S)-5-Oxo-2,5-dihydrofuran-2-acetate <=> 2-Oxo-2,3-dihydrofuran-5-acetate (R06990, EC 5.3.3.4). Catalysed by muconolactone D-isomerase: catC2 (Q425_38880).
4. 2-Oxo-2,3-dihydrofuran-5-acetate => 3-Oxoadipate. 2-Oxo-2,3-dihydrofuran-5-acetate + H2O <=> 3-Oxoadipate (R02991, EC 3.1.1.24). Catalysed by 3-oxoadipate enol-lactonase: catD2 (Q425_38860).

## Further reactions
* 2-Hydroxycyclohexane-1-carbonyl-CoA => 2-Oxocyclohexane-1-carbonyl-CoA. 2-Hydroxycyclohexane-1-carbonyl-CoA + NAD+ <=> 2-Oxocyclohexane-1-carbonyl-CoA + NADH + H+ (R05582, EC 1.1.1.-). Catalysed by 2-hydroxycyclohexanecarboxyl-CoA dehydrogenase: Q425_29560.
* Cyclohexane-1-carboxylate => trans-4-Hydroxycyclohexanecarboxylate. Cyclohexane-1-carboxylate + 2 Reduced ferredoxin + Oxygen + 2 H+ <=> trans-4-Hydroxycyclohexanecarboxylate + 2 Oxidized ferredoxin + H2O (R13327, EC 1.14.15.40). Catalysed by 3-phenylpropionate/trans-cinnamate dioxygenase ferredoxin reductase component: Q425_35640; ferredoxin, 2Fe-2S: fdx (Q425_19820), Q425_29550.
* 2-Hydroxymuconate <=> gamma-Oxalocrotonate (R03966, EC 5.3.2.6). Catalysed by 4-oxalocrotonate tautomerase: Q425_29910, Q425_36050.
* 3-Oxoadipate => 3-Oxoadipyl-CoA. Succinyl-CoA + 3-Oxoadipate <=> Succinate + 3-Oxoadipyl-CoA (R02990, EC 2.8.3.6). Catalysed by 3-oxoadipate CoA-transferase, alpha subunit: pcaI (Q425_19670), catI (Q425_38900); 3-oxoadipate CoA-transferase, beta subunit: pcaJ (Q425_19680), catJ (Q425_38890).
* 3-Oxoadipyl-CoA => Succinyl-CoA + Acetyl-CoA. Succinyl-CoA + Acetyl-CoA <=> CoA + 3-Oxoadipyl-CoA (R00829, EC 2.3.1.16, 2.3.1.174). Catalysed by acetyl-CoA acyltransferase: Q425_15160, Q425_4130; 3-oxoadipyl-CoA thiolase: Q425_26170.
* 2-Carboxy-2,5-dihydro-5-oxofuran-2-acetate <=> 2-Oxo-2,3-dihydrofuran-5-acetate. 2-Carboxy-2,5-dihydro-5-oxofuran-2-acetate <=> 2-Oxo-2,3-dihydrofuran-5-acetate + CO2 (R03470, EC 4.1.1.44). Catalysed by 4-carboxymuconolactone decarboxylase: pcaC (Q425_36950).
* 4-Hydroxybenzoyl-CoA => 4-Hydroxybenzoate. 4-Hydroxybenzoyl-CoA + H2O <=> 4-Hydroxybenzoate + CoA (R01301, EC 3.1.2.23). Catalysed by 4-hydroxybenzoyl-CoA thioesterase: Q425_35250.
* Pimeloyl-CoA => 6-Carboxyhex-2-enoyl-CoA. Pimeloyl-CoA + NAD+ <=> 6-Carboxyhex-2-enoyl-CoA + NADH + H+ (R05311, EC 1.3.1.62). Catalysed by pimeloyl-CoA dehydrogenase large subunit: Q425_3980; pimeloyl-CoA dehydrogenase small subunit: Q425_3970.
* 3-Hydroxypimeloyl-CoA => 3-Oxopimeloyl-CoA. 3-Hydroxypimeloyl-CoA + NAD+ <=> 3-Oxopimeloyl-CoA + NADH + H+ (R05305, EC 1.1.1.35). Catalysed by 3-hydroxyacyl-CoA dehydrogenase / enoyl-CoA hydratase / 3-hydroxybutyryl-CoA epimerase: Q425_15200; 3-hydroxyacyl-CoA dehydrogenase: Q425_15170, Q425_4140.
* 3-Oxopimeloyl-CoA => Glutaryl-CoA. 3-Oxopimeloyl-CoA + CoA <=> Glutaryl-CoA + Acetyl-CoA (R05586, EC 2.3.1.16). Catalysed by acetyl-CoA acyltransferase: Q425_15160, Q425_4130.
* Glutaryl-CoA => Crotonoyl-CoA. Glutaryl-CoA + Electron-transferring flavoprotein <=> Crotonoyl-CoA + Reduced electron-transferring flavoprotein + CO2 (R02488, EC 1.3.8.6). Catalysed by glutaryl-CoA dehydrogenase: gcdH (Q425_14040).
* Crotonoyl-CoA => (S)-3-Hydroxybutanoyl-CoA. (S)-3-Hydroxybutanoyl-CoA <=> Crotonoyl-CoA + H2O (R03026, EC 4.2.1.17). Catalysed by enoyl-CoA hydratase: Q425_32550; 3-hydroxyacyl-CoA dehydrogenase / enoyl-CoA hydratase / 3-hydroxybutyryl-CoA epimerase: Q425_15200.
* (S)-3-Hydroxybutanoyl-CoA => Acetoacetyl-CoA. (S)-3-Hydroxybutanoyl-CoA + NADP+ <=> Acetoacetyl-CoA + NADPH + H+ (R01976, EC 1.1.1.157). Catalysed by 3-hydroxybutyryl-CoA dehydrogenase: Q425_38940.
* Acetoacetyl-CoA => Acetyl-CoA. 2 Acetyl-CoA <=> CoA + Acetoacetyl-CoA (R00238, EC 2.3.1.16, 2.3.1.9). Catalysed by acetyl-CoA C-acetyltransferase: Q425_4130, Q425_15210, Q425_20630, Q425_29510, Q425_29900, Q425_33890, Q425_35050, Q425_38800; acetyl-CoA acyltransferase: Q425_15160, Q425_4130.
* 2,3-Dihydroxybenzoate => Catechol. 2,3-Dihydroxybenzoate <=> Catechol + CO2 (R00821, EC 4.1.1.46). Catalysed by 2,3-dihydroxybenzoate decarboxylase: Q425_35710.
